One subsystem of AGORA2 Lachnospiraceae nov ERR1022342, a genome-scale metabolic model of Lachnospiraceae nov ERR1022342, version 2.01: 7 reactions and 5 genes.
Reactions are grouped by the subsystem they have in other AGORA2 strains.

1. acyl-carrier protein synthase, EC 2.7.8.7
   apoprotein + CoA => acyl carrier protein + H+ + adenosine 3,5-bismonophosphate(4-)  (cytoplasm)
   MetaNetX MNXR81542

2. 2 dehydropantoate 2 reductase, EC 1.1.1.169
   2-Dehydropantoate + H+ + NADPH <=> NADP+ + (R)-Pantoate  (cytoplasm)
   Genes: ERR1022342.contigs.RAST.CDS.2933 or ERR1022342.contigs.RAST.CDS.204
   MetaNetX MNXR1788

3. Pantothenate Kinase, EC 2.7.1.33
   ATP + (R)-Pantothenate => D-4-Phosphopantothenate + ADP + H+  (cytoplasm)
   Genes: ERR1022342.contigs.RAST.CDS.2269
   Rhea 16376; KEGG R03018; MetaNetX MNXR103050

4. Phosphopantothenate-Cysteine Ligase, EC 6.3.2.-, 6.3.2.5
   D-4-Phosphopantothenate + ATP + L-cysteine => N-((R)-4-Phosphopantothenoyl)-L-cysteine + AMP + H+ + Diphosphate  (cytoplasm)
   Rhea 25159; KEGG R04230; MetaNetX MNXR103120

5. Phosphopantothenoylcysteine Decarboxylase, EC 4.1.1.36
   N-((R)-4-Phosphopantothenoyl)-L-cysteine + H+ => CO2 + Pantetheine 4-phosphate  (cytoplasm)
   Rhea 16796; KEGG R03269; MetaNetX MNXR103098

6. Phosphopantetheine Adenylyltransferase (Ec 2.7.7.3)
   ATP + H+ + Pantetheine 4-phosphate => Dephospho-CoA + Diphosphate  (cytoplasm)
   Genes: ERR1022342.contigs.RAST.CDS.2958
   MetaNetX MNXR4514

7. Dephospho Coenzyme A Kinase, EC 2.7.1.24
   ATP + Dephospho-CoA => ADP + CoA + H+  (cytoplasm)
   Genes: ERR1022342.contigs.RAST.CDS.3113
   Rhea 18248; KEGG R00130; MetaNetX MNXR97762

Genes: ERR1022342.contigs.RAST.CDS.3113, ERR1022342.contigs.RAST.CDS.2933, ERR1022342.contigs.RAST.CDS.204, ERR1022342.contigs.RAST.CDS.2269, ERR1022342.contigs.RAST.CDS.2958

Subsystem: CoA synthesis